Organism: Neomoorella glycerini. Proteins placed by automatic annotation (unreviewed entries).

Sub-pathway: CO(2) and NH(3) from carbamoyl phosphate
Step 1 of 1: carbamate kinase (EC 2.7.2.2). Genes: arcC1 (MGLY_05040, A0A6I5ZNJ7)
  hydrogencarbonate + NH4(+) + ATP = carbamoyl phosphate + ADP + H2O + H(+) [RHEA:10152]

Pathway: carbamoyl phosphate degradation (metabolic intermediate metabolism) in Neomoorella glycerini.
